CMP-3-deoxy-D-manno-octulosonate biosynthesis in Methylophaga frappieri

Class: Nucleotide-sugar biosynthesis. Proteins placed by automatic annotation (unreviewed entries).

Sub-pathway: CMP-3-deoxy-D-manno-octulosonate from 3-deoxy-D-manno-octulosonate and CTP
Step 1 of 1: 3-deoxy-manno-octulosonate cytidylyltransferase (EC 2.7.7.38). Genes: kdsB (Q7C_1293, I1YHQ0)
  3-deoxy-alpha-D-manno-oct-2-ulosonate + CTP = CMP-3-deoxy-beta-D-manno-octulosonate + diphosphate [RHEA:23448]
